# Cyanoamino acid metabolism - Leptothrix cholodnii
KEGG pathway lch00460
Organism: Leptothrix cholodnii (Prokaryotes > Bacteria > Betaproteobacteria > Leptothrix)
The steps and any description are KEGG's general ones. This genome's genes are matched to them by orthology.
Class: Metabolism > Metabolism of other amino acids

[Reactions]
L-Asparagine => L-Aspartate. L-Asparagine + H2O <=> L-Aspartate + Ammonia (R00485, EC 3.5.1.1). Catalysed by L-asparaginase: Lcho_2081.
3-Cyano-L-alanine => gamma-Glutamyl-beta-cyanoalanine. 3-Cyano-L-alanine + L-Glutamate <=> gamma-Glutamyl-beta-cyanoalanine + H2O (R03970, EC 2.3.2.2). Catalysed by gamma-glutamyltranspeptidase / glutathione hydrolase: Lcho_2560, Lcho_4355.
3-Aminopropiononitrile => gamma-Glutamyl-beta-aminopropiononitrile. 3-Aminopropiononitrile + L-Glutamate <=> gamma-Glutamyl-beta-aminopropiononitrile + H2O (R03971, EC 2.3.2.2). Catalysed by gamma-glutamyltranspeptidase / glutathione hydrolase: Lcho_2560, Lcho_4355.
Dhurrin => (S)-4-Hydroxymandelonitrile. Dhurrin + H2O <=> (S)-4-Hydroxymandelonitrile + beta-D-Glucose (R10035, EC 3.2.1.21). Catalysed by beta-glucosidase: Lcho_4330; beta-glucosidase: Lcho_4320.
Glycine <=> L-Serine. 5,10-Methylenetetrahydrofolate + Glycine + H2O <=> Tetrahydrofolate + L-Serine (R00945, EC 2.1.2.1). Catalysed by glycine hydroxymethyltransferase: Lcho_2927.
Prunasin => Mandelonitrile. Prunasin + H2O <=> Mandelonitrile + D-Glucose (R02558, EC 3.2.1.21). Catalysed by beta-glucosidase: Lcho_4330; beta-glucosidase: Lcho_4320.
Amygdalin => Prunasin. Prunasin + D-Glucose <=> Amygdalin + H2O (R02985, EC 3.2.1.21). Catalysed by beta-glucosidase: Lcho_4330; beta-glucosidase: Lcho_4320.
Lotaustralin => (2R)-2-Hydroxy-2-methylbutanenitrile. Lotaustralin + H2O <=> (2R)-2-Hydroxy-2-methylbutanenitrile + beta-D-Glucose (R10039, EC 3.2.1.21). Catalysed by beta-glucosidase: Lcho_4330; beta-glucosidase: Lcho_4320.
Linamarin => Acetone cyanohydrin. Linamarin + H2O <=> Acetone cyanohydrin + beta-D-Glucose (R10040, EC 3.2.1.21). Catalysed by beta-glucosidase: Lcho_4330; beta-glucosidase: Lcho_4320.
